Phospholipid metabolism in Catagonus wagneri

Class: Lipid metabolism. Proteins placed by automatic annotation (unreviewed entries).

Member: 1-acylglycerophosphocholine O-acyltransferase (EC 2.3.1.23); 1-acylglycerol-3-phosphate O-acyltransferase (EC 2.3.1.51); 1-alkylglycerophosphocholine O-acetyltransferase (EC 2.3.1.67); plasmalogen synthase (EC 2.3.1.25). Genes: LPCAT2 (A0A8C3W7U6)
  a 1-acyl-sn-glycero-3-phosphocholine + an acyl-CoA = a 1,2-diacyl-sn-glycero-3-phosphocholine + CoA [RHEA:12937]
  1-hexadecanoyl-sn-glycero-3-phosphocholine + (9Z)-octadecenoyl-CoA = 1-hexadecanoyl-2-(9Z-octadecenoyl)-sn-glycero-3-phosphocholine + CoA [RHEA:35991]
  a 1-acyl-sn-glycero-3-phosphate + an acyl-CoA = a 1,2-diacyl-sn-glycero-3-phosphate + CoA [RHEA:19709]
  a 1-O-alkyl-sn-glycero-3-phosphocholine + acetyl-CoA = a 1-O-alkyl-2-acetyl-sn-glycero-3-phosphocholine + CoA [RHEA:18461]
  a 1-O-(1Z-alkenyl)-sn-glycero-3-phosphocholine + an acyl-CoA = a 1-O-(1Z-alkenyl)-2-acyl-sn-glycero-3-phosphocholine + CoA [RHEA:10344]
  1-O-hexadecyl-sn-glycero-3-phosphocholine + acetyl-CoA = 1-O-hexadecyl-2-acetyl-sn-glycero-3-phosphocholine + CoA [RHEA:37719]
  1-hexadecanoyl-sn-glycero-3-phosphocholine + acetyl-CoA = 1-hexadecanoyl-2-acetyl-sn-glycero-3-phosphocholine + CoA [RHEA:37703]
  1-hexadecanoyl-sn-glycero-3-phosphate + (9Z)-octadecenoyl-CoA = 1-hexadecanoyl-2-(9Z-octadecenoyl)-sn-glycero-3-phosphate + CoA [RHEA:33187]
  1-(9Z-octadecenoyl)-sn-glycero-3-phosphate + (9Z)-octadecenoyl-CoA = 1,2-di-(9Z-octadecenoyl)-sn-glycero-3-phosphate + CoA [RHEA:37131]
  1-(9Z-octadecenoyl)-sn-glycero-3-phosphate + hexadecanoyl-CoA = 1-(9Z)-octadecenoyl-2-hexadecanoyl-sn-glycero-3-phosphate + CoA [RHEA:37143]
  heptadecanoyl-CoA + 1-(9Z-octadecenoyl)-sn-glycero-3-phosphate = 1-(9Z)-octadecenoyl-2-heptadecanoyl-sn-glycero-3-phosphate + CoA [RHEA:37155]
  1-(9Z-octadecenoyl)-sn-glycero-3-phosphate + tetradecanoyl-CoA = 1-(9Z)-octadecenoyl-2-tetradecanoyl-sn-glycero-3-phosphate + CoA [RHEA:37171]
  1-octadecanoyl-sn-glycero-3-phosphate + (9Z)-octadecenoyl-CoA = 1-octadecanoyl-2-(9Z-octadecenoyl)-sn-glycero-3-phosphate + CoA [RHEA:37163]
  a 1-O-(1Z-alkenyl)-sn-glycero-3-phosphocholine + acetyl-CoA = 1-O-(1Z)-alkenyl-2-acetyl-sn-glycero-3-phosphocholine + CoA [RHEA:37711]
  1-heptadecanoyl-sn-glycero-3-phosphate + (9Z)-octadecenoyl-CoA = 1-heptadecanoyl-2-(9Z)-octadecenoyl-sn-glycero-3-phosphate + CoA [RHEA:37151]
  1-octadecanoyl-sn-glycero-3-phosphocholine + acetyl-CoA = 1-octadecanoyl-2-acetyl-sn-glycero-3-phosphocholine + CoA [RHEA:37707]
  nonadecanoyl-CoA + 1-(9Z-octadecenoyl)-sn-glycero-3-phosphate = 1-(9Z)-octadecenoyl-2-nonadecanoyl-sn-glycero-3-phosphate + CoA [RHEA:37595]
  1-O-octadecyl-sn-glycero-3-phosphocholine + (5Z,8Z,11Z,14Z)-eicosatetraenoyl-CoA = 1-O-octadecyl-2-(5Z,8Z,11Z,14Z)-eicosatetraenoyl-sn-glycero-3-phosphocholine + CoA [RHEA:37747]
  1-O-octadecyl-sn-glycero-3-phosphocholine + acetyl-CoA = 1-O-octadecyl-2-acetyl-sn-glycero-3-phosphocholine + CoA [RHEA:37699]
  pentadecanoyl-CoA + 1-(9Z-octadecenoyl)-sn-glycero-3-phosphate = 1-(9Z)-octadecenoyl-2-pentadecanoyl-sn-glycero-3-phosphate + CoA [RHEA:37175]
  1-(9Z-octadecenoyl)-sn-glycero-3-phosphate + (9Z,12Z)-octadecadienoyl-CoA = 1-(9Z)-octadecenoyl-2-(9Z,12Z)-octadecadienoyl-sn-glycero-3-phosphate + CoA [RHEA:37159]
Member: phosphatidate phosphatase (EC 3.1.3.4); diacylglycerol diphosphate phosphatase (EC 3.6.1.75). Genes: PLPP4 (A0A8C3X473), PLPP5 (A0A8C3YF59)
  a 1,2-diacyl-sn-glycero-3-phosphate + H2O = a 1,2-diacyl-sn-glycerol + phosphate [RHEA:27429]
  1-(9Z-octadecenoyl)-sn-glycero-3-phosphate + H2O = 1-(9Z-octadecenoyl)-sn-glycerol + phosphate [RHEA:39835]
  a 1,2-diacyl-sn-glycerol 3-diphosphate + H2O = a 1,2-diacyl-sn-glycero-3-phosphate + phosphate + H(+) [RHEA:27449]
  1,2-dioctanoyl-sn-glycero-3-diphosphate + H2O = 1,2-dioctanoyl-sn-glycero-3-phosphate + phosphate + H(+) [RHEA:42856]
  1,2-dioctanoyl-sn-glycero-3-phosphate + H2O = 1,2-dioctanoyl-sn-glycerol + phosphate [RHEA:42860]
Member: phosphatidate phosphatase (EC 3.1.3.4); diacylglycerol diphosphate phosphatase (EC 3.6.1.75); 2-lysophosphatidate phosphatase (EC 3.1.3.106). Genes: PLPP1 (A0A8C3VL74)
  a 1,2-diacyl-sn-glycero-3-phosphate + H2O = a 1,2-diacyl-sn-glycerol + phosphate [RHEA:27429]
  a monoacyl-sn-glycero-3-phosphate + H2O = a monoacylglycerol + phosphate [RHEA:46736]
  (9Z)-octadecenoyl-sn-glycero-3-phosphate + H2O = (9Z-octadecenoyl)-glycerol + phosphate [RHEA:50884]
  1,2-di-(9Z-octadecenoyl)-sn-glycero-3-phosphate + H2O = 1,2-di-(9Z-octadecenoyl)-sn-glycerol + phosphate [RHEA:43244]
  N-(octanoyl)-sphing-4-enine-1-phosphate + H2O = N-octanoylsphing-4-enine + phosphate [RHEA:62040]
  an N-acylsphing-4-enine 1-phosphate + H2O = an N-acylsphing-4-enine + phosphate [RHEA:33743]
  sphing-4-enine 1-phosphate + H2O = sphing-4-enine + phosphate [RHEA:27518]
  1,2-dihexadecanoyl-sn-glycero-3-phosphate + H2O = 1,2-dihexadecanoyl-sn-glycerol + phosphate [RHEA:43236]
  N-(9Z-octadecenoyl)-ethanolamine phosphate + H2O = N-(9Z-octadecenoyl) ethanolamine + phosphate [RHEA:62160]
  a 1,2-diacyl-sn-glycerol 3-diphosphate + H2O = a 1,2-diacyl-sn-glycero-3-phosphate + phosphate + H(+) [RHEA:27449]
  1-(9Z-octadecenoyl)-sn-glycero-3-phosphate + H2O = 1-(9Z-octadecenoyl)-sn-glycerol + phosphate [RHEA:39835]
  a 1-acyl-sn-glycero-3-phosphate + H2O = a 1-acyl-sn-glycerol + phosphate [RHEA:33155]
  1-hexadecanoyl-2-(9Z-octadecenoyl)-sn-glycero-3-phosphate + H2O = 1-hexadecanoyl-2-(9Z-octadecenoyl)-sn-glycerol + phosphate [RHEA:41255]
Member: phosphatidate phosphatase (EC 3.1.3.4); diacylglycerol diphosphate phosphatase (EC 3.6.1.75); 2-lysophosphatidate phosphatase (EC 3.1.3.106). Genes: PLPP1 (A0A8C3VJ41)
  a 1,2-diacyl-sn-glycero-3-phosphate + H2O = a 1,2-diacyl-sn-glycerol + phosphate [RHEA:27429]
  N-(octanoyl)-sphing-4-enine-1-phosphate + H2O = N-octanoylsphing-4-enine + phosphate [RHEA:62040]
  a monoacyl-sn-glycero-3-phosphate + H2O = a monoacylglycerol + phosphate [RHEA:46736]
  N-(9Z-octadecenoyl)-ethanolamine phosphate + H2O = N-(9Z-octadecenoyl) ethanolamine + phosphate [RHEA:62160]
  1,2-di-(9Z-octadecenoyl)-sn-glycero-3-phosphate + H2O = 1,2-di-(9Z-octadecenoyl)-sn-glycerol + phosphate [RHEA:43244]
  sphing-4-enine 1-phosphate + H2O = sphing-4-enine + phosphate [RHEA:27518]
  1,2-dihexadecanoyl-sn-glycero-3-phosphate + H2O = 1,2-dihexadecanoyl-sn-glycerol + phosphate [RHEA:43236]
  an N-acylsphing-4-enine 1-phosphate + H2O = an N-acylsphing-4-enine + phosphate [RHEA:33743]
  (9Z)-octadecenoyl-sn-glycero-3-phosphate + H2O = (9Z-octadecenoyl)-glycerol + phosphate [RHEA:50884]
  a 1,2-diacyl-sn-glycerol 3-diphosphate + H2O = a 1,2-diacyl-sn-glycero-3-phosphate + phosphate + H(+) [RHEA:27449]
  1-(9Z-octadecenoyl)-sn-glycero-3-phosphate + H2O = 1-(9Z-octadecenoyl)-sn-glycerol + phosphate [RHEA:39835]
  a 1-acyl-sn-glycero-3-phosphate + H2O = a 1-acyl-sn-glycerol + phosphate [RHEA:33155]
  1-hexadecanoyl-2-(9Z-octadecenoyl)-sn-glycero-3-phosphate + H2O = 1-hexadecanoyl-2-(9Z-octadecenoyl)-sn-glycerol + phosphate [RHEA:41255]
Other members. Genes: LPCAT1 (A0A8C3VHU6), PLPP5 (A0A8C3W9K0)
